# Photosynthesis > photophosphorylation > cytochrome b6/f complex > assembly > CCB cytochrome b6 maturation system (system IV)

Organism: Calamus simplicifolius
Source: MapMan bin assignment (PLAZA 5.0)

Photosynthesis > photophosphorylation > cytochrome b6/f complex > assembly > CCB cytochrome b6 maturation system (system IV) > assembly factor (CCB1) (1):
CALSI_Maker00031045

Photosynthesis > photophosphorylation > cytochrome b6/f complex > assembly > CCB cytochrome b6 maturation system (system IV) > assembly factor (CCB2) (1):
CALSI_Maker00019806

Photosynthesis > photophosphorylation > cytochrome b6/f complex > assembly > CCB cytochrome b6 maturation system (system IV) > assembly factor (CCB3) (1):
CALSI_Maker00034958

Photosynthesis > photophosphorylation > cytochrome b6/f complex > assembly > CCB cytochrome b6 maturation system (system IV) > assembly factor (CCB4) (1):
CALSI_Maker00039482

Identifier: 1.1.2.9.1
Parent bin: Photosynthesis > photophosphorylation > cytochrome b6/f complex > assembly
Child terms with annotated genes: Photosynthesis > photophosphorylation > cytochrome b6/f complex > assembly > CCB cytochrome b6 maturation system (system IV) > assembly factor (CCB1) (1); Photosynthesis > photophosphorylation > cytochrome b6/f complex > assembly > CCB cytochrome b6 maturation system (system IV) > assembly factor (CCB2) (1); Photosynthesis > photophosphorylation > cytochrome b6/f complex > assembly > CCB cytochrome b6 maturation system (system IV) > assembly factor (CCB3) (1); Photosynthesis > photophosphorylation > cytochrome b6/f complex > assembly > CCB cytochrome b6 maturation system (system IV) > assembly factor (CCB4) (1)
